Organism: Durio zibethinus
Source: MapMan bin assignment (PLAZA 5.0)

Subgroup 1 (259):
Duzib041G0613, Duzib041G0688, Duzib041G0794, Duzib041G0806, Duzib052G0050, Duzib052G0086, Duzib052G0272, Duzib052G0430, Duzib052G1023, Duzib068G0057, Duzib068G0134, Duzib068G0225, Duzib068G0265, Duzib068G0396, Duzib068G0418, Duzib068G0545, Duzib068G0608, Duzib068G0661, Duzib068G0663, Duzib068G0739, Duzib068G0743, Duzib068G0859, Duzib068G1000, Duzib068G1156, Duzib068G1231,
Duzib068G1235, Duzib068G1305, Duzib068G1424, Duzib084G0013, Duzib084G0083, Duzib084G0152, Duzib084G0227, Duzib084G0241, Duzib084G0285, Duzib084G0301, Duzib084G0569, Duzib084G0691, Duzib084G1063, Duzib084G1072, Duzib084G1250, Duzib093G0316, Duzib093G0508, Duzib093G0627, Duzib093G0754, Duzib093G0864, Duzib093G0999, Duzib093G1047, Duzib093G1137, Duzib093G1610, Duzib093G1641,
Duzib093G1731, Duzib106G0198, Duzib106G0207, Duzib106G0958, Duzib106G1575, Duzib106G1674, Duzib106G1747, Duzib106G1836, Duzib106G1857, Duzib114G0030, Duzib116G0003, Duzib116G0084, Duzib116G0278, Duzib116G0430, Duzib116G0888, Duzib116G0959, Duzib128G0004, Duzib128G0727, Duzib128G0863, Duzib128G1068, Duzib128G1081, Duzib128G1176, Duzib128G1206, Duzib128G1289, Duzib128G1585,
Duzib128G1679, Duzib128G1909, Duzib132G0632, Duzib132G0882, Duzib132G1206, Duzib133G0010, Duzib133G0227, Duzib133G0271, Duzib133G0329, Duzib133G0559, Duzib133G0798, Duzib133G0825, Duzib133G1240, Duzib133G1290, Duzib133G1518, Duzib138G0017, Duzib138G0069, Duzib138G0350, Duzib138G0968, Duzib138G1046, Duzib138G1239, Duzib138G1472, Duzib138G1498, Duzib138G1553, Duzib138G1567,
Duzib138G1607, Duzib147G0039, Duzib147G0320, Duzib147G0780, Duzib147G0785, Duzib147G0851, Duzib147G0853, Duzib147G0975, Duzib147G0993, Duzib147G1115, Duzib147G1398, Duzib147G1652, Duzib150G0088, Duzib150G0205, Duzib150G0235, Duzib150G0695, Duzib150G0701, Duzib150G0769, Duzib150G1092, Duzib150G1098, Duzib150G1283, Duzib150G1319, Duzib150G1322, Duzib150G1603, Duzib150G1608,
Duzib151G0512, Duzib151G0588, Duzib151G0727, Duzib151G0880, Duzib160G0668, Duzib160G0915, Duzib168G0592, Duzib168G0594, Duzib168G0838, Duzib168G1070, Duzib168G1109, Duzib168G1138, Duzib168G1327, Duzib168G1485, Duzib168G1549, Duzib168G1605, Duzib168G1688, Duzib168G1719, Duzib168G2270, Duzib168G2274, Duzib170G0199, Duzib170G0468, Duzib170G0879, Duzib170G1049, Duzib170G1070,
Duzib177G0179, Duzib177G0270, Duzib177G0596, Duzib177G0631, Duzib177G0854, Duzib177G1155, Duzib177G1201, Duzib187G0088, Duzib187G0187, Duzib187G0222, Duzib187G0224, Duzib187G0299, Duzib187G0572, Duzib187G0589, Duzib187G0650, Duzib187G0717, Duzib187G0734, Duzib187G0819, Duzib187G1060, Duzib187G1150, Duzib187G1220, Duzib187G1303, Duzib187G1501, Duzib187G1664, Duzib187G1718,
Duzib187G1933, Duzib192G0721, Duzib192G0743, Duzib192G0951, Duzib205G0207, Duzib205G0349, Duzib205G0492, Duzib205G0573, Duzib205G0753, Duzib205G1120, Duzib205G1148, Duzib205G1180, Duzib205G1242, Duzib205G1500, Duzib205G1534, Duzib205G1825, Duzib205G1990, Duzib211G0099, Duzib211G0227, Duzib211G0295, Duzib211G0410, Duzib211G0608, Duzib211G0627, Duzib211G0677, Duzib212G0123,
Duzib212G0154, Duzib212G0406, Duzib212G0731, Duzib212G0834, Duzib212G0849, Duzib213G0281, Duzib213G0498, Duzib213G0565, Duzib213G0717, Duzib213G0782, Duzib213G0911, Duzib213G0967, Duzib213G1004, Duzib213G1021, Duzib235G0172, Duzib235G0298, Duzib235G0443, Duzib235G1076, Duzib235G1500, Duzib248G0062, Duzib248G0088, Duzib248G0116, Duzib248G0343, Duzib248G0622, Duzib248G0768,
Duzib248G0847, Duzib248G0996, Duzib248G1081, Duzib248G1172, Duzib248G1213, Duzib248G1219, Duzib248G1609, Duzib251G0052, Duzib251G0160, Duzib251G0317, Duzib251G0562, Duzib251G0639, Duzib251G0870, Duzib251G0904, Duzib251G0935, Duzib264G0254, Duzib264G0383, Duzib264G0607, Duzib264G0644, Duzib264G0665, Duzib264G0754, Duzib264G0861, Duzib264G1046, Duzib264G1139, Duzib264G1141,
Duzib264G1274, Duzib268G0001, Duzib268G0088, Duzib268G0373, Duzib268G0524, Duzib268G0940, Duzib268G1021, Duzib268G1207, Duzib268G1601

Subgroup 2 (65):
Duzib041G0194, Duzib041G0541, Duzib041G0652, Duzib052G1009, Duzib052G1214, Duzib068G0041, Duzib068G0060, Duzib068G0948, Duzib068G1087, Duzib068G1290, Duzib068G1308, Duzib084G0131, Duzib084G0660, Duzib084G1313, Duzib084G1355, Duzib093G0230, Duzib093G0446, Duzib093G0717, Duzib093G1019, Duzib106G0098, Duzib106G0516, Duzib114G0730, Duzib116G0065, Duzib116G0139, Duzib128G0896,
Duzib128G1402, Duzib128G1591, Duzib132G0075, Duzib132G0494, Duzib132G1060, Duzib133G0158, Duzib133G0937, Duzib138G0855, Duzib138G1059, Duzib147G0082, Duzib147G1150, Duzib147G1691, Duzib150G0249, Duzib150G0995, Duzib160G0536, Duzib168G0176, Duzib168G0662, Duzib168G1199, Duzib170G0758, Duzib177G0616, Duzib187G1610, Duzib187G1917, Duzib192G0556, Duzib192G0800, Duzib205G0509,
Duzib205G0670, Duzib205G1048, Duzib205G1054, Duzib205G1165, Duzib235G0636, Duzib235G0900, Duzib235G1344, Duzib248G0490, Duzib248G1059, Duzib248G1100, Duzib248G1453, Duzib251G0069, Duzib264G1090, Duzib268G0615, Duzib268G1361

Subgroup 3 (70):
Duzib041G0381, Duzib052G0033, Duzib052G0251, Duzib068G0312, Duzib068G0674, Duzib068G1271, Duzib084G0428, Duzib084G1148, Duzib084G1334, Duzib084G1359, Duzib093G0536, Duzib093G0909, Duzib093G1213, Duzib093G1633, Duzib093G1944, Duzib106G0541, Duzib106G1658, Duzib114G0957, Duzib116G0002, Duzib128G0138, Duzib128G1200, Duzib128G1220, Duzib128G1523, Duzib128G1631, Duzib132G0680,
Duzib132G0931, Duzib133G0047, Duzib133G0839, Duzib133G1007, Duzib138G0637, Duzib138G0727, Duzib138G1078, Duzib147G0297, Duzib150G0390, Duzib150G0837, Duzib151G0674, Duzib160G0600, Duzib160G0938, Duzib168G0902, Duzib168G1133, Duzib177G0124, Duzib177G0153, Duzib187G0018, Duzib187G0123, Duzib187G0547, Duzib192G0120, Duzib192G0145, Duzib192G0349, Duzib192G0478, Duzib205G0402,
Duzib205G0608, Duzib205G1207, Duzib211G0258, Duzib212G0863, Duzib213G0073, Duzib235G1148, Duzib248G0094, Duzib248G0220, Duzib248G0583, Duzib248G0760, Duzib248G1037, Duzib251G0513, Duzib251G0675, Duzib251G0747, Duzib264G0336, Duzib268G0666, Duzib268G0945, Duzib268G1327, Duzib268G1562, Duzib268G1649

Subgroup 4 (8):
Duzib068G0366, Duzib068G1325, Duzib084G0912, Duzib093G2183, Duzib133G0065, Duzib138G0231, Duzib138G1188, Duzib205G0146

MapMan bin: RNA biosynthesis > transcriptional regulation > MYB  transcription factor superfamily
Identifier: 15.5.2
Parent bin: RNA biosynthesis > transcriptional regulation
Child terms with annotated genes: RNA biosynthesis > transcriptional regulation > MYB  transcription factor superfamily > transcription factor (MYB) (259); RNA biosynthesis > transcriptional regulation > MYB  transcription factor superfamily > transcription factor (MYB-related) (65); RNA biosynthesis > transcriptional regulation > MYB  transcription factor superfamily > transcription factor (GARP) (70); RNA biosynthesis > transcriptional regulation > MYB  transcription factor superfamily > transcription factor (REVEILLE) (8)
